Pathway: Lysine degradation - Massilia antarctica
KEGG pathway manc00310
Organism: Massilia antarctica (Prokaryotes > Bacteria > Betaproteobacteria > Massilia)
Projected from a reference pathway through KEGG orthologs, so not all of it need apply to this organism.
Class: Metabolism > Amino acid metabolism

Reactions
  5-Oxopentanoate <=> Glutarate. 5-Oxopentanoate + NAD+ + H2O <=> Glutarate + NADH + H+ (R02401, EC 1.2.1.20). Catalysed by succinate-semialdehyde dehydrogenase / glutarate-semialdehyde dehydrogenase: gabD (IV454_04650).
  Glutarate => Glutaryl-CoA. Glutarate + Succinyl-CoA <=> Glutaryl-CoA + Succinate (R13035, EC 2.8.3.-). Catalysed by glutaryl-CoA transferase: IV454_15670.
  Glutaryl-CoA => Crotonoyl-CoA. Glutaryl-CoA + Electron-transferring flavoprotein <=> Crotonoyl-CoA + Reduced electron-transferring flavoprotein + CO2 (R02488, EC 1.3.8.6). Catalysed by glutaryl-CoA dehydrogenase: IV454_04260.
  Acetoacetyl-CoA => Acetyl-CoA. 2 Acetyl-CoA <=> CoA + Acetoacetyl-CoA (R00238, EC 2.3.1.9). Catalysed by acetyl-CoA C-acetyltransferase: IV454_07075, IV454_08620.
  [Dihydrolipoyllysine-residue succinyltransferase] S-glutaryldihydrolipoyllysine => Glutaryl-CoA. Glutaryl-CoA + Enzyme N6-(dihydrolipoyl)lysine <=> CoA + [Dihydrolipoyllysine-residue succinyltransferase] S-glutaryldihydrolipoyllysine (R02571, EC 2.3.1.61). Catalysed by 2-oxoglutarate dehydrogenase E2 component (dihydrolipoamide succinyltransferase): odhB (IV454_31315).
  Enzyme N6-(dihydrolipoyl)lysine => Enzyme N6-(lipoyl)lysine. Enzyme N6-(dihydrolipoyl)lysine + NAD+ <=> Enzyme N6-(lipoyl)lysine + NADH + H+ (R07618, EC 1.8.1.4). Catalysed by dihydrolipoyl dehydrogenase: lpdA (IV454_01625), IV454_06790, lpdA (IV454_31310).
  Cadaverine => 5-Aminopentanal. Cadaverine + 2-Oxoglutarate <=> 5-Aminopentanal + L-Glutamate (R12214, EC 2.6.1.82). Catalysed by putrescine aminotransferase: IV454_20165.
  4-Trimethylammoniobutanal => 4-Trimethylammoniobutanoate. 4-Trimethylammoniobutanal + NAD+ + H2O <=> 4-Trimethylammoniobutanoate + NADH + H+ (R03283, EC 1.2.1.3). Catalysed by aldehyde dehydrogenase (NAD+): IV454_14305.
